Organism: Digitaria exilis
Source: MapMan bin assignment (PLAZA 5.0)

Genes assigned to this bin (2):
- Dexi3A01G0009880
- Dexi3B01G0009940

MapMan bin: Amino acid metabolism > degradation > branched-chain amino acid > isovaleryl-CoA-dehydrogenase (IVDH)
Identifier: 4.2.7.3
Parent bin: Amino acid metabolism > degradation > branched-chain amino acid
